DNA replication in Ramlibacter montanisoli

Class: Genetic information processing. Proteins placed by automatic annotation (unreviewed entries).

Member: ribonucleoside-diphosphate reductase (EC 1.17.4.1). Genes: HK415_16960 (A0A849KI33)
  a 2'-deoxyribonucleoside 5'-diphosphate + [thioredoxin]-disulfide + H2O = a ribonucleoside 5'-diphosphate + [thioredoxin]-dithiol [RHEA:23252]
